L-threonine biosynthesis in Epilithonimonas xixisoli

Class: Amino-acid biosynthesis. Proteins placed by automatic annotation (unreviewed entries).

Sub-pathway: L-threonine from L-aspartate
Step 1 of 5: aspartate kinase (EC 2.7.2.4). Genes: B0I22_0442 (A0A4R8I8G1)
  L-aspartate + ATP = 4-phospho-L-aspartate + ADP [RHEA:23776]
Step 2 of 5: aspartate-semialdehyde dehydrogenase (EC 1.2.1.11). Genes: asd (B0I22_2068, A0A4R8I736)
  L-aspartate 4-semialdehyde + phosphate + NADP(+) = 4-phospho-L-aspartate + NADPH + H(+) [RHEA:24284]
Step 3 of 5: homoserine dehydrogenase (EC 1.1.1.3). Genes: B0I22_2447 (A0A4R8IGA9)
  L-homoserine + NAD(+) = L-aspartate 4-semialdehyde + NADH + H(+) [RHEA:15757]
  L-homoserine + NADP(+) = L-aspartate 4-semialdehyde + NADPH + H(+) [RHEA:15761]
